Thiamine diphosphate biosynthesis in Natrinema pallidum

Class: Cofactor biosynthesis. Proteins placed by automatic annotation (unreviewed entries).

Sub-pathway: 4-methyl-5-(2-phosphoethyl)-thiazole from 5-(2-hydroxyethyl)-4-methylthiazole
Step 1 of 1: hydroxyethylthiazole kinase (EC 2.7.1.50). Genes: thiM (FGF80_16715, A0A4P9TL68)
  5-(2-hydroxyethyl)-4-methylthiazole + ATP = 4-methyl-5-(2-phosphooxyethyl)-thiazole + ADP + H(+) [RHEA:24212]

Sub-pathway: thiamine phosphate from 4-amino-2-methyl-5-diphosphomethylpyrimidine and 4-methyl-5-(2-phosphoethyl)-thiazole
Step 1 of 1: thiamine phosphate synthase (EC 2.5.1.3). Genes: thiE (FGF80_16720, A0A4P9TIH5)
  4-methyl-5-(2-phosphooxyethyl)-thiazole + 4-amino-2-methyl-5-(diphosphooxymethyl)pyrimidine + H(+) = thiamine phosphate + diphosphate [RHEA:22328]
  2-(2-carboxy-4-methylthiazol-5-yl)ethyl phosphate + 4-amino-2-methyl-5-(diphosphooxymethyl)pyrimidine + 2 H(+) = thiamine phosphate + CO2 + diphosphate [RHEA:47848]
  2-[(2R,5Z)-2-carboxy-4-methylthiazol-5(2H)-ylidene]ethyl phosphate + 4-amino-2-methyl-5-(diphosphooxymethyl)pyrimidine + 2 H(+) = thiamine phosphate + CO2 + diphosphate [RHEA:47844]

Sub-pathway: thiamine diphosphate from thiamine phosphate
Step 1 of 1: thiamine-phosphate kinase (EC 2.7.4.16). Genes: thiL (FGF80_09420, A0A4P9TF61)
  thiamine phosphate + ATP = thiamine diphosphate + ADP [RHEA:15913]

Not placed at a step:
Member: tRNA uracil 4-sulfurtransferase (EC 2.8.1.4). Genes: thiI (FGF80_11510, A0A4V1IF56)
  [ThiI sulfur-carrier protein]-S-sulfanyl-L-cysteine + a uridine in tRNA + 2 reduced [2Fe-2S]-[ferredoxin] + ATP + H(+) = [ThiI sulfur-carrier protein]-L-cysteine + a 4-thiouridine in tRNA + 2 oxidized [2Fe-2S]-[ferredoxin] + AMP + diphosphate [RHEA:24176]
  [ThiS sulfur-carrier protein]-C-terminal Gly-Gly-AMP + S-sulfanyl-L-cysteinyl-[cysteine desulfurase] + AH2 = [ThiS sulfur-carrier protein]-C-terminal-Gly-aminoethanethioate + L-cysteinyl-[cysteine desulfurase] + A + AMP + 2 H(+) [RHEA:43340]
Member: phosphomethylpyrimidine synthase (EC 4.1.99.17). Genes: thiC (FGF80_14385, A0A4V1IFA8)
  5-amino-1-(5-phospho-beta-D-ribosyl)imidazole + S-adenosyl-L-methionine = 4-amino-2-methyl-5-(phosphooxymethyl)pyrimidine + CO + 5'-deoxyadenosine + formate + L-methionine + 3 H(+) [RHEA:24840]
Member: sulfide-dependent adenosine diphosphate thiazole synthase (EC 2.4.2.59). Genes: thi4 (FGF80_13125, A0A4P9TGU9)
  hydrogen sulfide + glycine + NAD(+) = ADP-5-ethyl-4-methylthiazole-2-carboxylate + nicotinamide + 3 H2O + H(+) [RHEA:55704]
